Protein modification > glycosylation > N-linked glycosylation > complex N-glycan maturation > class-II glucosidase II heterodimer > subunit beta
Physcomitrium patens, MapMan bin assignment (PLAZA 5.0)

Identifier: 18.1.1.6.2.2
Parent bin: Protein modification > glycosylation > N-linked glycosylation > complex N-glycan maturation > class-II glucosidase II heterodimer

Genes assigned to this bin (1):
- LOC112275256 (glucosidase 2 subunit beta)
